Organism: Xenopus tropicalis

Inferred computationally, by protein orthology, from the curated human pathway; names of forms and residue numbers follow that pathway's proteins.

Steps in order:

Reaction 1: RAF1 binds p21 RAS:GTP
p21 RAS:GTP [plasma membrane] + RAF1 [cytosol] => p21 RAS:GTP:RAF1 [plasma membrane]
Where:
  p21 RAS:GTP = complex of GTP, Ghost homologue of mature p21 RAS
  p21 RAS:GTP:RAF1 = complex of RAF1, p21 RAS:GTP
PMID: 15520807, 17462920, 7517401
Leads to: step 2

Reaction 2: PAK phosphorylates p21 RAF1 on S338
ATP [cytosol] + p21 RAS:GTP:RAF1 [plasma membrane] => ADP [cytosol] + p21 RAS:GTP:p-S338-RAF1 [plasma membrane]
Catalyst: PAK1,2,3 [cytosol], protein serine/threonine kinase activity (EC 2.7.11.-)
Where:
  p21 RAS:GTP:p-S338-RAF1 = complex of p-S338-RAF1 (raf1), p21 RAS:GTP
  p-S338-RAF1 (raf1): with O-phospho-L-serine at 338
  PAK1,2,3 = any of PAK1, PAK2, PAK3
PMID: 15520807, 20363321, 17462920
Leads to: step 3

Reaction 3: SFKs phosphorylates RAF1 on Y340,Y341
p21 RAS:GTP:p-S338-RAF1 [plasma membrane] + 2 ATP [cytosol] => 2 ADP [cytosol] + p21 RAS:GTP:p-S338,Y340,Y341-RAF1 [plasma membrane]
Catalyst: FYN, LYN [cytosol], protein tyrosine kinase activity (EC 2.7.10.2)
Where:
  p21 RAS:GTP:p-S338,Y340,Y341-RAF1 = complex of p-S338,Y340,Y341-RAF1 (raf1), p21 RAS:GTP
  p-S338,Y340,Y341-RAF1 (raf1): with O-phospho-L-serine at 338, O4'-phospho-L-tyrosine at 340, O4'-phospho-L-tyrosine at 341
  FYN, LYN = any of FYN, LYN
PMID: 16434485, 20363321

Members (6): fyn, lyn, pak1, pak2, pak3, raf1

Name of the pathway: CD209 (DC-SIGN) signaling
Reactome R-XTR-5621575

Parent pathway: C-type lectin receptors (CLRs)

PMID: 11017109, 20816209, 18772280, 18998127, 10721994, 17462920, 10721995